Pathway: Sulfur relay system - Ehrlichia canis
KEGG pathway ecn04122
Organism: Ehrlichia canis (Prokaryotes > Bacteria > Alphaproteobacteria > Ehrlichia)
Genes are placed on KEGG's reference pathway by orthology. The organism may not use every step.
Class: Genetic Information Processing > Folding, sorting and degradation

[Genes]
  Ecaj_0410: Amino transferase, class V [K04487; EC 2.8.1.7]
  Ecaj_0226: tRNA (5-methylaminomethyl-2-thiouridylate)-methyltransferase [K00566; EC 2.8.1.13]
  Ecaj_0798: putative ThiS sulfur transfer protein [K03154]
